# Lipid metabolism > lipid A biosynthesis > UDP-N-acetylglucosamine O-acyltransferase (LpxA)

Organism: Lonicera japonica
Source: MapMan bin assignment (PLAZA 5.0)

Genes assigned to this bin (1):
- Lj7C673T11

Identifier: 5.6.1
Parent bin: Lipid metabolism > lipid A biosynthesis
